# Aminobenzoate degradation - Actinacidiphila reveromycinica
KEGG pathway arev00627
Organism: Actinacidiphila reveromycinica (Prokaryotes > Bacteria > Actinomycetota > Actinacidiphila)
Genes are placed on KEGG's reference pathway by orthology. The organism may not use every step.
Class: Metabolism > Xenobiotics biodegradation and metabolism

Reactions:
* Benzoyl phosphate => Benzoate. Benzoyl phosphate + H2O <=> Benzoate + Orthophosphate (R01421, EC 3.6.1.7). Catalysed by acylphosphatase: RVR_7503.
* 4-Hydroxybenzaldehyde => 4-Hydroxybenzoate. 4-Hydroxybenzaldehyde + NAD+ + H2O <=> 4-Hydroxybenzoate + NADH + H+ (R01293, EC 1.2.1.28). Catalysed by benzaldehyde dehydrogenase (NAD): RVR_9969.
* Benzaldehyde => Benzoate. Benzaldehyde + NAD+ + H2O <=> Benzoate + NADH + H+ (R01419, EC 1.2.1.28). Catalysed by benzaldehyde dehydrogenase (NAD): RVR_9969.
* Phenol => 4-Hydroxybenzoate. 4-Hydroxybenzoate <=> Phenol + CO2 (R01238, EC 4.1.1.61). Catalysed by flavin prenyltransferase: RVR_6003.
* Crotonoyl-CoA => (S)-3-Hydroxybutanoyl-CoA. (S)-3-Hydroxybutanoyl-CoA <=> Crotonoyl-CoA + H2O (R03026, EC 4.2.1.17). Catalysed by enoyl-CoA hydratase: RVR_7286.
* Thiobenzamide => Thiobenzamide S-oxide. Thiobenzamide + Oxygen + NADPH + H+ <=> Thiobenzamide S-oxide + NADP+ + H2O (R07836, EC 1.14.13.-). Catalysed by monooxygenase: revH (RVR_8634).
* Thiobenzamide S-oxide => Thiobenzamide S,S-dioxide. Thiobenzamide S-oxide + NADPH + H+ + Oxygen <=> Thiobenzamide S,S-dioxide + NADP+ + H2O (R07837, EC 1.14.13.-). Catalysed by monooxygenase: revH.
* 5-Carboxyvanillic acid => Vanillate. 5-Carboxyvanillic acid <=> Vanillate + CO2 (R09278). Catalysed by 5-carboxyvanillate decarboxylase: RVR_7919.
